Organism: Methanocalculus chunghsingensis. Proteins placed by automatic annotation (unreviewed entries).

Sub-pathway: (S)-dihydroorotate from bicarbonate
Step 1 of 3: carbamoyl-phosphate synthase (glutamine-hydrolyzing) (EC 6.3.5.5); glutaminase (EC 3.5.1.2). Genes: carA (RJ53_09770, A0A8J8B5F6)
  hydrogencarbonate + L-glutamine + 2 ATP + H2O = carbamoyl phosphate + L-glutamate + 2 ADP + phosphate + 2 H(+) [RHEA:18633]
  L-glutamine + H2O = L-glutamate + NH4(+) [RHEA:15889]
Step 1 of 3: carbamoyl-phosphate synthase (glutamine-hydrolyzing) (EC 6.3.5.5); carbamoyl-phosphate synthase (ammonia) (EC 6.3.4.16). Genes: carB (RJ53_09765, A0A8J8B4U6)
  hydrogencarbonate + L-glutamine + 2 ATP + H2O = carbamoyl phosphate + L-glutamate + 2 ADP + phosphate + 2 H(+) [RHEA:18633]
  hydrogencarbonate + NH4(+) + 2 ATP = carbamoyl phosphate + 2 ADP + phosphate + 2 H(+) [RHEA:18029]
Step 2 of 3: aspartate carbamoyltransferase (EC 2.1.3.2). Genes: pyrB (RJ53_05045, A0A8J7W943)
  carbamoyl phosphate + L-aspartate = N-carbamoyl-L-aspartate + phosphate + H(+) [RHEA:20013]

Sub-pathway: UMP from orotate
Step 1 of 2: orotate phosphoribosyltransferase (EC 2.4.2.10). Genes: pyrE (RJ53_00820, A0A8J8B3X7)
  orotidine 5'-phosphate + diphosphate = orotate + 5-phospho-alpha-D-ribose 1-diphosphate [RHEA:10380]

Not placed at a step:
Member. Genes: pyrD (RJ53_02425, A0A8J7W540)
  (S)-dihydroorotate + A = orotate + AH2 [RHEA:18073]
Other members. Genes: pyrK (RJ53_02430, A0A8J7W8N3), RJ53_09165 (A0A8J7W8W1)

Pathway: UMP biosynthesis via de novo pathway (pyrimidine metabolism) in Methanocalculus chunghsingensis.
